Pyridoxal 5'-phosphate biosynthesis in Natrinema salaciae

Class: Cofactor biosynthesis. Proteins placed by automatic annotation (unreviewed entries).

Member: pyridoxal 5'-phosphate synthase (glutamine hydrolyzing) (EC 4.3.3.6). Genes: pdxS (SAMN04489841_3168, A0A1H9M205)
  aldehydo-D-ribose 5-phosphate + D-glyceraldehyde 3-phosphate + L-glutamine = pyridoxal 5'-phosphate + L-glutamate + phosphate + 3 H2O + H(+) [RHEA:31507]
Member: pyridoxal 5'-phosphate synthase (glutamine hydrolyzing) (EC 4.3.3.6); glutaminase (EC 3.5.1.2). Genes: pdxT (SAMN04489841_3535, A0A1H9MWY2)
  aldehydo-D-ribose 5-phosphate + D-glyceraldehyde 3-phosphate + L-glutamine = pyridoxal 5'-phosphate + L-glutamate + phosphate + 3 H2O + H(+) [RHEA:31507]
  L-glutamine + H2O = L-glutamate + NH4(+) [RHEA:15889]
